TRNA-queuosine biosynthesis in Roseibium alexandrii DFL-11

Class: tRNA modification. Proteins placed by automatic annotation (unreviewed entries).

Member: preQ1 synthase (EC 1.7.1.13). Genes: queF (SADFL11_411, A0A5E8GTH7)
  7-aminomethyl-7-carbaguanine + 2 NADP(+) = 7-cyano-7-carbaguanine + 2 NADPH + 3 H(+) [RHEA:13409]
Member: tRNA-guanosine(34) preQ1 transglycosylase (EC 2.4.2.29). Genes: tgt (SADFL11_758, A0A5E8GWW6)
  7-aminomethyl-7-carbaguanine + guanosine(34) in tRNA = 7-aminomethyl-7-carbaguanosine(34) in tRNA + guanine [RHEA:24104]
Member: S-adenosylmethionine:tRNA ribosyltransferase-isomerase (EC 2.4.99.17). Genes: queA (SADFL11_3805, A0A5E8H1U7)
  7-aminomethyl-7-carbaguanosine(34) in tRNA + S-adenosyl-L-methionine = epoxyqueuosine(34) in tRNA + adenine + L-methionine + 2 H(+) [RHEA:32155]
Member: epoxyqueuosine reductase (EC 1.17.99.6). Genes: queG (SADFL11_704, A0A5E8GVK0)
  epoxyqueuosine(34) in tRNA + AH2 = queuosine(34) in tRNA + A + H2O [RHEA:32159]
